Pentose phosphate pathway in Gardnerella lacydonensis
Subsystem of 698956.3 (emmamglass/bacterialvaginosis_interactions), a genome-scale metabolic model of Gardnerella lacydonensis. It holds 15 reactions and 21 genes.
The model file names no subsystems; reactions are grouped by the subsystem or pathway that their identifiers have in BiGG, VMH, KEGG or MetaCyc, so a group may be only a fragment of its pathway.
The model names genes by KEGG entries, such as mbj:KQ51_01759. These are probably homologs, not this organism's own genes.

- D-Ribose + ATP <=> ribose-5-phosphate + ADP + H+ in the cytosol. Ribokinase (EC 2.7.1.15), encoded by mbj:KQ51_01759 or gvh:HMPREF9231_0377 or gvg:HMPREF0421_20202 or phau:PH4a_17015.
- ribose-5-phosphate <=> D-Ribulose5-phosphate in the cytosol. 5-phosphoribose isomerase (EC 5.3.1.6), encoded by gvh:HMPREF9231_1170.
- NADP + 6-Phospho-D-gluconate <=> D-Ribulose5-phosphate + NADPH + CO2 in the cytosol. Phosphogluconate Dehydrogenase (Decarboxylating) (EC 1.1.1.351, 1.1.1.44), encoded by gvg:HMPREF0421_20299 or gvh:HMPREF9231_0192 or snu:SPNA45_01674.
- D-Ribulose5-phosphate <=> D-Xylulose5-phosphate in the cytosol. Erythrose-4-Phosphate Epimerase (EC 5.1.3.1), encoded by gvh:HMPREF9231_0758.
- Phosphate + D-Xylulose5-phosphate => H2O + Glyceraldehyde3-phosphate + Acetylphosphate in the cytosol. D-Xylulose 5-Phosphate D-Glyceraldehyde-3-Phosphate-Lyase (Adding Phosphate; Acetyl-Phosphate-Forming) (EC 4.1.2.22, 4.1.2.9), encoded by gvg:HMPREF0421_20576.
- Sedoheptulose7-phosphate + Glyceraldehyde3-phosphate <=> D-fructose-6-phosphate + D-Erythrose4-phosphate in the cytosol. Transaldolase (EC 2.2.1.2), encoded by gvg:HMPREF0421_20790.
- D-Xylulose5-phosphate + D-Erythrose4-phosphate <=> Glyceraldehyde3-phosphate + 6-O-phosphonato-beta-D-fructofuranose in the cytosol. D-Fructose 6-phosphate:D-glyceraldehyde-3-phosphate glycolaldehyde transferase (EC 2.2.1.1), encoded by apv:Apar_0129 or gva:HMPREF0424_0902.
- D-Xylulose5-phosphate + alpha-D-Ribose 5-phosphate <=> Glyceraldehyde3-phosphate + Sedoheptulose7-phosphate in the cytosol. Transketolase (EC 2.2.1.1), encoded by apv:Apar_0129 or gva:HMPREF0424_0902.
- D-arabino-6-Phospho-hex-3-ulose <=> 6-O-phosphonato-beta-D-fructofuranose in the cytosol. D-Arabino-Hex-3-Ulose-6-Phosphate Isomerase (EC 5.3.1.27), encoded by gvg:HMPREF0421_21239.
- ATP + ribose-5-phosphate <=> AMP + H+ + PRPP in the cytosol. 5-phosphoribose pyrophosphorylase (EC 2.7.6.1), encoded by gvh:HMPREF9231_0378 or gvh:HMPREF9231_0708.
- deoxyribose-5-phosphate + ADP + H+ <=> Thyminose + ATP in the cytosol. Deoxyribokinase (EC 2.7.1.15), encoded by mbj:KQ51_01759 or gvh:HMPREF9231_0377 or gvg:HMPREF0421_20202 or phau:PH4a_17015.
- beta-D-Glucose 6-phosphate + NADP <=> 6-phospho-D-glucono-1-5-lactone + NADPH + H+ in the cytosol. 6-phosphoglucose dehydrogenase (EC 1.1.1.49), encoded by gvg:HMPREF0421_21326.
- H2O + 6-phospho-D-glucono-1-5-lactone <=> H+ + 6-Phospho-D-gluconate in the cytosol. 6-Phosphogluconolactonase (EC 3.1.1.31), encoded by gvg:HMPREF0421_21328.
- GLCN + ATP <=> 6-Phospho-D-gluconate + ADP + H+ in the cytosol. Gluconokinase (EC 2.7.1.12), encoded by gvg:HMPREF0421_20297.
- Ribose 1-phosphate <=> alpha-D-Ribose 5-phosphate in the cytosol. Phosphoglucomutase (EC 5.4.2.2, 5.4.2.7), encoded by gvg:HMPREF0421_20388 or stur:STURON_00823.